Isopentenyl diphosphate biosynthesis via DXP pathway in Pedobacter cryophilus

Class: Isoprenoid biosynthesis. Proteins placed by automatic annotation (unreviewed entries).

Sub-pathway: isopentenyl diphosphate from 1-deoxy-D-xylulose 5-phosphate
Step 1 of 6: 1-deoxy-D-xylulose-5-phosphate reductoisomerase (EC 1.1.1.267). Genes: dxr (FA046_12200, A0A4U1BWT2)
  2-C-methyl-D-erythritol 4-phosphate + NADP(+) = 1-deoxy-D-xylulose 5-phosphate + NADPH + H(+) [RHEA:13717]
Step 2 of 6: 2-C-methyl-D-erythritol 4-phosphate cytidylyltransferase (EC 2.7.7.60). Genes: ispD (FA046_14840, A0A4U1BUB8)
  2-C-methyl-D-erythritol 4-phosphate + CTP + H(+) = 4-CDP-2-C-methyl-D-erythritol + diphosphate [RHEA:13429]
Step 3 of 6: 4-(cytidine 5'-diphospho)-2-C-methyl-D-erythritol kinase (EC 2.7.1.148). Genes: ispE (FA046_16370, A0A4V5NWP5)
  4-CDP-2-C-methyl-D-erythritol + ATP = 4-CDP-2-C-methyl-D-erythritol 2-phosphate + ADP + H(+) [RHEA:18437]
Step 4 of 6: 2-C-methyl-D-erythritol 2,4-cyclodiphosphate synthase (EC 4.6.1.12). Genes: ispF (FA046_02045, A0A4U1C756)
  4-CDP-2-C-methyl-D-erythritol 2-phosphate = 2-C-methyl-D-erythritol 2,4-cyclic diphosphate + CMP [RHEA:23864]
Step 5 of 6: (E)-4-hydroxy-3-methylbut-2-enyl-diphosphate synthase (flavodoxin) (EC 1.17.7.3); (E)-4-hydroxy-3-methylbut-2-enyl-diphosphate synthase (ferredoxin) (EC 1.17.7.1). Genes: ispG (FA046_06405, A0A4U1C132)
  (2E)-4-hydroxy-3-methylbut-2-enyl diphosphate + oxidized [flavodoxin] + H2O + 2 H(+) = 2-C-methyl-D-erythritol 2,4-cyclic diphosphate + reduced [flavodoxin] [RHEA:43604]
  (2E)-4-hydroxy-3-methylbut-2-enyl diphosphate + 2 oxidized [2Fe-2S]-[ferredoxin] + H2O = 2-C-methyl-D-erythritol 2,4-cyclic diphosphate + 2 reduced [2Fe-2S]-[ferredoxin] + H(+) [RHEA:26119]
